Organism: Chenopodium quinoa
Source: MapMan bin assignment (PLAZA 5.0)

Genes assigned to this bin (1):
- LOC110684035 (ABC transporter G family member 31-like)

MapMan bin: Phytohormone action > abscisic acid > transport > abscisic acid transporter (ABCG31)
Identifier: 11.1.4.2
Parent bin: Phytohormone action > abscisic acid > transport
